Tetrahydrofolate biosynthesis in Nocardioides currus

Class: Cofactor biosynthesis. Proteins placed by automatic annotation (unreviewed entries).

Sub-pathway: 2-amino-4-hydroxy-6-hydroxymethyl-7,8-dihydropteridine diphosphate from 7,8-dihydroneopterin triphosphate
Step 3 of 4: dihydroneopterin aldolase (EC 4.1.2.25). Genes: folB (C7S10_03235, A0A2R7Z3D2)
  7,8-dihydroneopterin = 6-hydroxymethyl-7,8-dihydropterin + glycolaldehyde [RHEA:10540]
Step 4 of 4: 2-amino-4-hydroxy-6-hydroxymethyldihydropteridine diphosphokinase (EC 2.7.6.3). Genes: folK (C7S10_03230, A0A2R7Z271)
  6-hydroxymethyl-7,8-dihydropterin + ATP = (7,8-dihydropterin-6-yl)methyl diphosphate + AMP + H(+) [RHEA:11412]

Sub-pathway: 7,8-dihydrofolate from 2-amino-4-hydroxy-6-hydroxymethyl-7,8-dihydropteridine diphosphate and 4-aminobenzoate
Step 1 of 2: dihydropteroate synthase (EC 2.5.1.15). Genes: folP (C7S10_03240, A0A2R7Z2A1)
  (7,8-dihydropterin-6-yl)methyl diphosphate + 4-aminobenzoate = 7,8-dihydropteroate + diphosphate [RHEA:19949]

Sub-pathway: 5,6,7,8-tetrahydrofolate from 7,8-dihydrofolate
Step 1 of 1: dihydrofolate reductase (EC 1.5.1.3). Genes: C7S10_20855 (A0A2R7YRZ4)
  (6S)-5,6,7,8-tetrahydrofolate + NADP(+) = 7,8-dihydrofolate + NADPH + H(+) [RHEA:15009]
